# Paraperibacillus esterisolvens SCS-37

Carbohydrate-active enzymes of this genome, by CAZy family (locus or protein name [GenBank protein]).
Taxonomy ID: 3115296
Lineage: cellular organisms; Bacteria; Bacillati; Bacillota; Bacilli; Caryophanales; Bacillaceae; Paraperibacillus
Glycoside Hydrolases (GH) in 37 proteins; GlycosylTransferases (GT) in 34 proteins; Carbohydrate Esterases (CE) in 7 proteins; Carbohydrate-Binding Modules (CBM) in 20 proteins

GH1 (2): V1501_10265 [XNY74341.1]; V1501_18225 (BglA) [XNY71911.1]
GH2 (1): V1501_19550 [XNY72158.1]
GH3 (3): V1501_08700 [XNY74051.1]; V1501_09915 [XNY74276.1]; V1501_08180 [XNY73957.1]
GH4 (2): V1501_08835 [XNY74074.1]; V1501_08170 [XNY73955.1]
GH13 (5): V1501_01925 (TreC) [XNY72819.1]; V1501_02980 [XNY73006.1]; V1501_04635 [XNY73290.1]; V1501_05275 [XNY73413.1]; V1501_05280 [XNY73414.1]
GH18 (1): V1501_02200 [XNY72863.1]
GH18+CE4+GT2 (1): V1501_02700 [XNY72953.1]
GH23 (2): V1501_12000 [XNY70791.1]; V1501_05520 [XNY73461.1]
GH32 (2): V1501_09135 [XNY74133.1]; V1501_03925 [XNY73175.1]
GH36 (1): V1501_12455 [XNY70876.1]
GH38 (1): V1501_08960 [XNY74098.1]
GH42 (1): V1501_03210 [XNY73048.1]
GH43 (1): V1501_19570 [XNY72162.1]
GH43+CBM35+CBM35 (1): V1501_03800 [XNY73153.1]
GH55+CBM32 (1): V1501_08875 [XNY74082.1]
GH73 (1): V1501_19665 [XNY72180.1]
GH91 (1): V1501_02660 [XNY72946.1]
GH170 (1): V1501_07300 [XNY73798.1]
GH171 (1): V1501_08185 [XNY73958.1]
GH176 (1): V1501_02340 [XNY72890.1]
GT2 (8): V1501_19275 [XNY72107.1]; V1501_19640 [XNY72175.1]; V1501_06150 (TuaG) [XNY73581.1]; V1501_19315 [XNY72114.1]; V1501_11390 [XNY70677.1]; V1501_12855 [XNY70951.1]; V1501_11245 [XNY70650.1]; V1501_04365 [XNY73242.1]
GT4 (7): V1501_19280 [XNY72108.1]; V1501_06155 (TuaH) [XNY73582.1]; V1501_19325 [XNY72116.1]; V1501_13635 (BshA) [XNY71095.1]; V1501_19320 [XNY72115.1]; V1501_14785 [XNY71309.1]; V1501_06125 (TuaC) [XNY73576.1]
GT5 (1): V1501_17040 (GlgA) [XNY71715.1]
GT26 (1): V1501_19615 [XNY72171.1]
GT28 (3): V1501_06895 (MurG) [XNY73721.1]; V1501_13085 [XNY70995.1]; V1501_09535 [XNY74209.1]
GT32 (1): V1501_19285 [XNY74624.1]
GT35 (1): V1501_17035 [XNY74603.1]
GT51 (6): V1501_04895 [XNY73338.1]; V1501_16635 [XNY71644.1]; V1501_19715 [XNY72190.1]; V1501_13565 [XNY71081.1]; V1501_17450 [XNY71769.1]; V1501_20590 [XNY72351.1]
GT119 (3): V1501_04770 [XNY73315.1]; V1501_17825 [XNY71836.1]; V1501_06890 (SpovE) [XNY73720.1]
GT122 (1): V1501_19310 [XNY72113.1]
GTnc+GTnc (1): V1501_04345 (fragment) [XNY73238.1]
CE4 (4): V1501_09520 [XNY74206.1]; V1501_00875 (PdaB) [XNY74443.1]; V1501_03880 (PdaA) [XNY73168.1]; V1501_07625 [XNY73856.1]
CE9 (1): V1501_18465 (NagA) [XNY71954.1]
CE14 (1): V1501_13640 (Bshb1) [XNY71096.1]
CBM34+GH13 (1): V1501_12640 [XNY70911.1]
CBM48+GH13 (2): V1501_04925 (PulA) [XNY73344.1]; V1501_17055 (GlgB) [XNY71718.1]
CBM50 (7): V1501_12725 [XNY70927.1]; V1501_15470 (SafA) [XNY71435.1]; V1501_01700 [XNY72778.1]; V1501_04040 [XNY73197.1]; V1501_13910 [XNY71145.1]; V1501_13950 [XNY71152.1]; V1501_15705 (SpoviD) [XNY71478.1]
CBM50+CBM50 (1): V1501_08815 [XNY74070.1]
CBM50+CBM50+CBM50 (1): V1501_19675 [XNY72182.1]
CBM50+CBM50+CBM50+GH18 (1): V1501_10900 [XNY70583.1]
CBM50+CBM50+GH18 (2): V1501_11735 [XNY70741.1]; V1501_17280 [XNY71737.1]
CBM66 (1): V1501_09245 [XNY74153.1]
CBM68+CBM48+GH13 (1): V1501_16760 (PulA) [XNY71666.1]